Organism: Methylovorus glucosotrophus SIP3-4. Proteins placed by automatic annotation (unreviewed entries).

Member: phosphogluconate dehydratase (EC 4.2.1.12). Genes: edd (Msip34_1897, C6X6Z6)
  6-phospho-D-gluconate = 2-dehydro-3-deoxy-6-phospho-D-gluconate + H2O [RHEA:17277]

Pathway: Entner-Doudoroff pathway (carbohydrate metabolism) in Methylovorus glucosotrophus SIP3-4.
